Protein biosynthesis > organelle machinery > plastidial ribosome > small ribosomal subunit proteome > component psRPS6
Solanum lycopersicum, MapMan bin assignment (PLAZA 5.0)

Identifier: 17.7.2.2.6
Parent bin: Protein biosynthesis > organelle machinery > plastidial ribosome > small ribosomal subunit proteome

Genes assigned to this bin (1):
- LOC101249844 (small ribosomal subunit protein bS6c alpha)
